# O-Antigen nucleotide sugar biosynthesis - Petrimonas mucosa
KEGG pathway pmuc00541
Organism: Petrimonas mucosa (Prokaryotes > Bacteria > Bacteroidota > Petrimonas)
Projected from a reference pathway through KEGG orthologs, so not all of it need apply to this organism.
Class: Metabolism > Glycan biosynthesis and metabolism

[dTDP-L-Rha biosynthesis, Glc-1P => dTDP-L-Rha (module M00793, complete in this genome)]
Step 1: D-Glucose 1-phosphate => dTDP-glucose. dTTP + D-Glucose 1-phosphate <=> Diphosphate + dTDP-glucose (R02328, EC 2.7.7.24). Catalysed by glucose-1-phosphate thymidylyltransferase: rmlA1 (ING2E5A_2814).
Step 2: dTDP-glucose => dTDP-4-oxo-6-deoxy-D-glucose. dTDP-glucose <=> dTDP-4-oxo-6-deoxy-D-glucose + H2O (R06513, EC 4.2.1.46). Catalysed by dTDP-glucose 4,6-dehydratase: rfbB1 (ING2E5A_2816).
Step 3: dTDP-4-oxo-6-deoxy-D-glucose <=> dTDP-4-dehydro-beta-L-rhamnose (R06514, EC 5.1.3.13). Catalysed by dTDP-4-dehydrorhamnose 3,5-epimerase: rmlC (ING2E5A_2815).
Step 4: dTDP-4-dehydro-beta-L-rhamnose => dTDP-L-rhamnose. dTDP-L-rhamnose + NADP+ <=> dTDP-4-dehydro-beta-L-rhamnose + NADPH + H+ (R02777, EC 1.1.1.133). Catalysed by dTDP-4-dehydrorhamnose reductase: rmlD (ING2E5A_1348).

[UDP-GalNAcA biosynthesis, UDP-GlcNAc => UDP-GalNAcA (module M01036, complete in this genome)]
Step 1: UDP-N-acetyl-alpha-D-glucosamine => UDP-N-acetyl-2-amino-2-deoxy-D-glucuronate. UDP-N-acetyl-alpha-D-glucosamine + 2 NAD+ + H2O <=> UDP-N-acetyl-2-amino-2-deoxy-D-glucuronate + 2 NADH + 2 H+ (R00421, EC 1.1.1.136). Catalysed by UDP-N-acetyl-D-glucosamine/UDP-N-acetyl-D-galactosamine dehydrogenase: vipA (ING2E5A_2822).
Step 2: UDP-N-acetyl-2-amino-2-deoxy-D-glucuronate <=> UDP-N-acetyl-D-galactosaminuronic acid (R08706, EC 5.1.3.45). Catalysed by UDP-N-acetylglucosamine/UDP-N-acetyl-alpha-D-glucosaminouronate 4-epimerase: vipB (ING2E5A_2821).
Step 3: From the substrate of step 1: UDP-N-acetyl-alpha-D-glucosamine <=> UDP-N-acetyl-D-galactosamine (R00418, EC 5.1.3.7). Catalysed by UDP-N-acetylglucosamine/UDP-N-acetyl-alpha-D-glucosaminouronate 4-epimerase: vipB.
Step 4: UDP-N-acetyl-D-galactosamine => UDP-N-acetyl-D-galactosaminuronic acid. UDP-N-acetyl-D-galactosamine + 2 NAD+ + H2O <=> UDP-N-acetyl-D-galactosaminuronic acid + 2 NADH + 2 H+ (R06894, EC 1.1.1.-). Catalysed by UDP-N-acetyl-D-glucosamine/UDP-N-acetyl-D-galactosamine dehydrogenase: vipA.

[GDP-L-Fuc biosynthesis, GDP-Man => GDP-L-Fuc (module M01016, complete in this genome)]
Step 1: GDP-mannose => GDP-4-dehydro-6-deoxy-D-mannose. GDP-mannose <=> GDP-4-dehydro-6-deoxy-D-mannose + H2O (R00888, EC 4.2.1.47). Catalysed by GDPmannose 4,6-dehydratase: gmd_1 (ING2E5A_2045), gmd_3 (ING2E5A_2838).
Step 2: GDP-4-dehydro-6-deoxy-D-mannose => GDP-L-fucose. GDP-L-fucose + NADP+ <=> GDP-4-dehydro-6-deoxy-D-mannose + NADPH + H+ (R05692, EC 1.1.1.271). Catalysed by GDP-L-fucose synthase: GER1 (ING2E5A_2046).

[UDP-ManNAcA biosynthesis, UDP-GlcNAc => UDP-ManNAcA (module M01014, complete in this genome)]
Step 1: UDP-N-acetyl-alpha-D-glucosamine <=> UDP-N-acetyl-D-mannosamine (R00420, EC 5.1.3.14). Catalysed by UDP-N-acetylglucosamine 2-epimerase (non-hydrolysing): epsC1 (ING2E5A_0703), epsC3 (ING2E5A_2820).
Step 2: UDP-N-acetyl-D-mannosamine => UDP-N-acetyl-D-mannosaminouronate. UDP-N-acetyl-D-mannosamine + 2 NAD+ + H2O <=> UDP-N-acetyl-D-mannosaminouronate + 2 NADH + 2 H+ (R03317, EC 1.1.1.336). Catalysed by UDP-N-acetyl-D-mannosaminuronic acid dehydrogenase: wecC (ING2E5A_0702).

[Further reactions]
  UDP-glucose => UDP-glucuronate. UDP-glucose + H2O + 2 NAD+ <=> UDP-glucuronate + 2 NADH + 2 H+ (R00286, EC 1.1.1.22). Catalysed by UDPglucose 6-dehydrogenase: udg (ING2E5A_2661).
  Sedoheptulose 7-phosphate <=> D-glycero-beta-D-manno-Heptose 7-phosphate (R05645, EC 5.3.1.28). Catalysed by D-sedoheptulose 7-phosphate isomerase: gmhA (ING2E5A_0339).
  3-Deoxy-D-manno-octulosonate 8-phosphate => 3-Deoxy-D-manno-octulosonate. 3-Deoxy-D-manno-octulosonate 8-phosphate + H2O <=> 3-Deoxy-D-manno-octulosonate + Orthophosphate (R03350, EC 3.1.3.45). Catalysed by 3-deoxy-D-manno-octulosonate 8-phosphate phosphatase (KDO 8-P phosphatase): kdsC (ING2E5A_0960).
  Sedoheptulose 7-phosphate <=> D-glycero-alpha-D-manno-Heptose 7-phosphate (R09769, EC 5.3.1.28). Catalysed by D-sedoheptulose 7-phosphate isomerase: gmhA.
  D-Mannose 1-phosphate <=> GDP-mannose. GTP + D-Mannose 1-phosphate <=> Diphosphate + GDP-mannose (R00885, EC 2.7.7.13). Catalysed by mannose-1-phosphate guanylyltransferase: manC (ING2E5A_2732).
  N-Acetylneuraminate => N-Acetyl-D-mannosamine. N-Acetylneuraminate <=> N-Acetyl-D-mannosamine + Pyruvate (R01811, EC 4.1.3.3). Catalysed by N-acetylneuraminate lyase: Npl (ING2E5A_0812).

[Modules complete in this genome]
  dTDP-L-Rha biosynthesis, Glc-1P => dTDP-L-Rha (M00793)
  GDP-L-Fuc biosynthesis, GDP-Man => GDP-L-Fuc (M01016)
  UDP-GalNAcA biosynthesis, UDP-GlcNAc => UDP-GalNAcA (M01036)
  UDP-ManNAcA biosynthesis, UDP-GlcNAc => UDP-ManNAcA (M01014)
